# beta-Lactam resistance - Aerococcus urinae
KEGG pathway aun01501
Organism: Aerococcus urinae (Prokaryotes > Bacteria > Bacilli > Aerococcus)
Genes are placed on KEGG's reference pathway by orthology. The organism may not use every step.
Only part of this genome's gene assignments is listed here.
Class: Human Diseases > Drug resistance: antimicrobial

Interactions and regulation (reference wiring, genes placed by orthology)
  Key: -> activation, -| inhibition, => induced expression, =| repressed expression, --- binding, -+- dissociation, ..> indirect effect, -/- lost interaction, ... state change.
  AWM73_06815 [penP] -| beta-Lactam antibiotics
  beta-Lactam antibiotics -| AWM73_03815 [mrcA]; AWM73_06365 [pbp2A]
  beta-Lactam antibiotics -> AWM73_01815 [oppA]/AWM73_01840 [oppC]/AWM73_01845 [oppD] (indirect effect)

Genes
  AWM73_03815: penicillin-binding protein [K05366; EC 2.4.99.28, 3.4.16.4]
  AWM73_06365: penicillin-binding protein [K12555; EC 2.4.99.28, 3.4.16.4]
  AWM73_01815: peptide ABC transporter substrate-binding protein [K15580]
  AWM73_01840: peptide ABC transporter permease [K15582]
  AWM73_01845: peptide ABC transporter ATP-binding protein [K15583]
  AWM73_06815: hypothetical protein [K17836; EC 3.5.2.6]
